Tetrahydrofolate biosynthesis in Xenorhabdus poinarii G6

Class: Cofactor biosynthesis. Proteins placed by automatic annotation (unreviewed entries).

Sub-pathway: 2-amino-4-hydroxy-6-hydroxymethyl-7,8-dihydropteridine diphosphate from 7,8-dihydroneopterin triphosphate
Step 3 of 4: dihydroneopterin aldolase (EC 4.1.2.25); 7,8-dihydroneopterin epimerase (EC 5.1.99.8). Genes: folB (XPG1_3012, A0A068R6M7)
  7,8-dihydroneopterin = 6-hydroxymethyl-7,8-dihydropterin + glycolaldehyde [RHEA:10540]
  7,8-dihydroneopterin = 7,8-dihydromonapterin [RHEA:45328]

Sub-pathway: 7,8-dihydrofolate from 2-amino-4-hydroxy-6-hydroxymethyl-7,8-dihydropteridine diphosphate and 4-aminobenzoate
Step 1 of 2: dihydropteroate synthase (EC 2.5.1.15). Genes: folP (XPG1_3394, A0A068R9Z1)
  (7,8-dihydropterin-6-yl)methyl diphosphate + 4-aminobenzoate = 7,8-dihydropteroate + diphosphate [RHEA:19949]
Step 2 of 2: tetrahydrofolate synthase (EC 6.3.2.17); dihydrofolate synthase (EC 6.3.2.12). Genes: folC (XPG1_1206, A0A068R1T5)
  (6S)-5,6,7,8-tetrahydrofolyl-(gamma-L-Glu)(n) + L-glutamate + ATP = (6S)-5,6,7,8-tetrahydrofolyl-(gamma-L-Glu)(n+1) + ADP + phosphate + H(+) [RHEA:10580]
  7,8-dihydropteroate + L-glutamate + ATP = 7,8-dihydrofolate + ADP + phosphate + H(+) [RHEA:23584]
  (6R)-5,10-methylenetetrahydrofolyl-(gamma-L-Glu)(n) + L-glutamate + ATP = (6R)-5,10-methylenetetrahydrofolyl-(gamma-L-Glu)(n+1) + ADP + phosphate + H(+) [RHEA:51912]
  10-formyltetrahydrofolyl-(gamma-L-Glu)(n) + L-glutamate + ATP = 10-formyltetrahydrofolyl-(gamma-L-Glu)(n+1) + ADP + phosphate + H(+) [RHEA:51904]

Sub-pathway: 5,6,7,8-tetrahydrofolate from 7,8-dihydrofolate
Step 1 of 1: dihydrofolate reductase (EC 1.5.1.3). Genes: folA (XPG1_2991, A0A068R600)
  (6S)-5,6,7,8-tetrahydrofolate + NADP(+) = 7,8-dihydrofolate + NADPH + H(+) [RHEA:15009]

Not placed at a step:
Other members. Genes: folK (XPG1_0605, A0A068R2E3)
